Organism: Agrilus planipennis. Proteins placed by automatic annotation (unreviewed entries).

Sub-pathway: L-glutamate 5-semialdehyde from L-glutamate
Step 2 of 2: glutamate-5-semialdehyde dehydrogenase (EC 1.2.1.41); glutamate 5-kinase (EC 2.7.2.11). Genes: LOC108739410 (A0A1W4WY76)
  L-glutamate 5-semialdehyde + phosphate + NADP(+) = L-glutamyl 5-phosphate + NADPH + H(+) [RHEA:19541]
  L-glutamate + ATP = L-glutamyl 5-phosphate + ADP [RHEA:14877]

Sub-pathway: L-glutamate 5-semialdehyde from L-ornithine
Step 1 of 1: ornithine aminotransferase (EC 2.6.1.13). Genes: LOC108740851 (A0A1W4X413), LOC108740864 (A0A7F5R8M9)
  a 2-oxocarboxylate + L-ornithine = L-glutamate 5-semialdehyde + an L-alpha-amino acid [RHEA:13877]

Sub-pathway: L-proline from L-glutamate 5-semialdehyde
Step 1 of 1: pyrroline-5-carboxylate reductase (EC 1.5.1.2). Genes: LOC108738580 (A0A1W4WUK0), LOC108738581 (A0A1W4X5F2), LOC108739384 (A0A7F5RE97)
  L-proline + NAD(+) = (S)-1-pyrroline-5-carboxylate + NADH + 2 H(+) [RHEA:14105]
  L-proline + NADP(+) = (S)-1-pyrroline-5-carboxylate + NADPH + 2 H(+) [RHEA:14109]

Pathway: L-proline biosynthesis (amino-acid biosynthesis) in Agrilus planipennis.
